AMP biosynthesis via de novo pathway in Natronogracilivirga saccharolytica

Class: Purine metabolism. Proteins placed by automatic annotation (unreviewed entries).

Sub-pathway: AMP from IMP
Step 1 of 2: adenylosuccinate synthase (EC 6.3.4.4). Genes: purA (NATSA_01670, A0A8J7S6X5)
  IMP + L-aspartate + GTP = N(6)-(1,2-dicarboxyethyl)-AMP + GDP + phosphate + 2 H(+) [RHEA:15753]
Step 2 of 2: adenylosuccinate lyase (EC 4.3.2.2). Genes: purB (NATSA_10500, A0A8J7S6Z0)
  N(6)-(1,2-dicarboxyethyl)-AMP = fumarate + AMP [RHEA:16853]
  (2S)-2-[5-amino-1-(5-phospho-beta-D-ribosyl)imidazole-4-carboxamido]succinate = 5-amino-1-(5-phospho-beta-D-ribosyl)imidazole-4-carboxamide + fumarate [RHEA:23920]
